Protein modification > phosphorylation > CAMK protein kinase superfamily > PEP carboxylase kinase (PPCK)
Carica papaya, MapMan bin assignment (PLAZA 5.0)

Identifier: 18.4.5.7
Parent bin: Protein modification > phosphorylation > CAMK protein kinase superfamily

Genes assigned to this bin (2):
- Cpa.g.sc44.66
- Cpa.g.sc162.35
